CDP-diacylglycerol biosynthesis in Mycobacterium nonchromogenicum

Class: Phospholipid metabolism. Proteins placed by automatic annotation (unreviewed entries).

Sub-pathway: CDP-diacylglycerol from sn-glycerol 3-phosphate
Step 3 of 3: phosphatidate cytidylyltransferase (EC 2.7.7.41). Genes: AWC18_03305 (A0A1X1ZMD1)
  a 1,2-diacyl-sn-glycero-3-phosphate + CTP + H(+) = a CDP-1,2-diacyl-sn-glycerol + diphosphate [RHEA:16229]
